Organism: Cenchrus purpureus
Source: MapMan bin assignment (PLAZA 5.0)

Genes assigned to this bin (2):
- GWHGAORA019668
- GWHGAORA050885

MapMan bin: RNA processing > RNA 3'-end processing > mRNA polyadenylation > Cleavage Stimulatory Factor (CstF) complex > component CstF50
Identifier: 16.3.1.3.3
Parent bin: RNA processing > RNA 3'-end processing > mRNA polyadenylation > Cleavage Stimulatory Factor (CstF) complex
